Organism: Paraeggerthella hongkongensis. Proteins placed by automatic annotation (unreviewed entries).

Sub-pathway: FMN from riboflavin (ATP route)
Step 1 of 1: riboflavin kinase (EC 2.7.1.26); FAD synthase (EC 2.7.7.2). Genes: ribF (DMP08_07445, A0A3N0BA78)
  riboflavin + ATP = FMN + ADP + H(+) [RHEA:14357]
  FMN + ATP + H(+) = FAD + diphosphate [RHEA:17237]

Pathway: FMN biosynthesis (cofactor biosynthesis) in Paraeggerthella hongkongensis.
